Organism: Vibrio scophthalmi. Proteins placed by automatic annotation (unreviewed entries).

Member: D-glycero-beta-D-manno-heptose 1-phosphate adenylyltransferase (EC 2.7.7.70); D-glycero-beta-D-manno-heptose-7-phosphate kinase (EC 2.7.1.167). Genes: gmhC (VSVS05_00312, A0A1B1NSB4)
  D-glycero-beta-D-manno-heptose 1-phosphate + ATP + H(+) = ADP-D-glycero-beta-D-manno-heptose + diphosphate [RHEA:27465]
  D-glycero-beta-D-manno-heptose 7-phosphate + ATP = D-glycero-beta-D-manno-heptose 1,7-bisphosphate + ADP + H(+) [RHEA:27473]
Member: lipid IVA 3-deoxy-D-manno-octulosonic acid transferase (EC 2.4.99.12). Genes: kdtA (VSVS05_02634, A0A1C7FCR9)
  lipid IVA (E. coli) + CMP-3-deoxy-beta-D-manno-octulosonate = alpha-Kdo-(2->6)-lipid IVA (E. coli) + CMP + H(+) [RHEA:28066]
Member: 3-deoxy-D-manno-octulosonic acid kinase (EC 2.7.1.166). Genes: kdkA (VSVS05_02667, A0A1C7FCG4)
  an alpha-Kdo-(2->6)-lipid IVA + ATP = a 4-O-phospho-alpha-Kdo-(2->6)-lipid IVA + ADP + H(+) [RHEA:74271]

Pathway: LPS core biosynthesis (bacterial outer membrane biogenesis) in Vibrio scophthalmi.
